CTP biosynthesis via salvage pathway in Pipra filicauda

Class: Pyrimidine metabolism. Proteins placed by automatic annotation (unreviewed entries).

Sub-pathway: CTP from cytidine
Step 1 of 3: uridine/cytidine kinase (EC 2.7.1.48). Genes: UCKL1 (A0A6J2FTG9), UCK2 (A0A6J2IA16)
  uridine + ATP = UMP + ADP + H(+) [RHEA:16825]
  cytidine + ATP = CMP + ADP + H(+) [RHEA:24674]
Step 1 of 3: uridine/cytidine kinase (EC 2.7.1.48). Genes: UCK1 (A0A6J2I4T7), LOC113997781 (A0A6J2I6H6), UCKL1 (A0A7R5KEJ9)
  cytidine + ATP = CMP + ADP + H(+) [RHEA:24674]
  uridine + ATP = UMP + ADP + H(+) [RHEA:16825]
